Protein ubiquitination in Macrobrachium nipponense

Class: Protein modification. Proteins placed by automatic annotation (unreviewed entries).

Other members. Genes: A0A221I024
